Organism: Echinicola strongylocentroti. Proteins placed by automatic annotation (unreviewed entries).

Other members. Genes: DN752_02325 (A0A2Z4IE11)

Pathway: UDP-alpha-D-xylose biosynthesis (nucleotide-sugar biosynthesis) in Echinicola strongylocentroti.
